Molybdopterin biosynthesis in Sphingopyxis bauzanensis

Class: Cofactor biosynthesis. Proteins placed by automatic annotation (unreviewed entries).

Member: molybdopterin synthase (EC 2.8.1.12). Genes: CDQ92_14355 (A0A246JSE6)
  2 [molybdopterin-synthase sulfur-carrier protein]-C-terminal-Gly-aminoethanethioate + cyclic pyranopterin phosphate + H2O = molybdopterin + 2 [molybdopterin-synthase sulfur-carrier protein]-C-terminal Gly-Gly + 2 H(+) [RHEA:26333]
Member: molybdopterin molybdotransferase (EC 2.10.1.1). Genes: CDQ92_14445 (A0A246JSF7)
  adenylyl-molybdopterin + molybdate = Mo-molybdopterin + AMP + H(+) [RHEA:35047]
Member: GTP 3',8-cyclase (EC 4.1.99.22). Genes: moaA (CDQ92_01015, A0A246K2K1)
  GTP + AH2 + S-adenosyl-L-methionine = (8S)-3',8-cyclo-7,8-dihydroguanosine 5'-triphosphate + 5'-deoxyadenosine + L-methionine + A + H(+) [RHEA:49576]
Member: cyclic pyranopterin monophosphate synthase (EC 4.6.1.17). Genes: moaC (CDQ92_14450, A0A246JSW9)
  (8S)-3',8-cyclo-7,8-dihydroguanosine 5'-triphosphate = cyclic pyranopterin phosphate + diphosphate [RHEA:49580]
Other members. Genes: moaB (CDQ92_14700, A0A246JSN0)
